Phospholipid biosynthesis in Candidatus Nanohalobium constans

Genome GCF_009617975.1 (Other_Archaea); 1 of 8 orthologous groups present.

- PgpB, Membrane-associated phospholipid phosphatase (COG0671; EC 3.1.3.27): LC1Nh_RS03390 (WP_217907003.1, 170 aa)
Not found in this genome: PlsB (COG2937), PlsC (COG0204), CdsA (COG0575), Cls (COG1502), Psd (COG0688), PgsA (COG0558), PgpA (COG1267)
